A KEGG organism pathway
Organism: Campylobacter novaezeelandiae (Prokaryotes > Bacteria > Campylobacterota > Campylobacter)
Derived from the reference map by orthology, which does not show that the pathway is active here.
Only part of this genome's gene assignments is listed here.

Reaction sequence 1:
(1) Phosphoenolpyruvate + D-Erythrose 4-phosphate => 2-Dehydro-3-deoxy-D-arabino-heptonate 7-phosphate. Phosphoenolpyruvate + D-Erythrose 4-phosphate + H2O <=> 2-Dehydro-3-deoxy-D-arabino-heptonate 7-phosphate + Orthophosphate (R01826, EC 2.5.1.54). Catalysed by 3-deoxy-7-phosphoheptulonate synthase: aroG (CNZW441b_0626).
(2) 2-Dehydro-3-deoxy-D-arabino-heptonate 7-phosphate => 3-Dehydroquinate. 2-Dehydro-3-deoxy-D-arabino-heptonate 7-phosphate <=> 3-Dehydroquinate + Orthophosphate (R03083, EC 4.2.3.4). Catalysed by 3-dehydroquinate synthase: aroB (CNZW441b_0823).
(3) 3-Dehydroquinate <=> 3-Dehydroshikimate. 3-Dehydroquinate <=> 3-Dehydroshikimate + H2O (R03084, EC 4.2.1.10). Catalysed by 3-dehydroquinate dehydratase II: aroD (CNZW441b_0061).
(4) 3-Dehydroshikimate <=> Shikimate. Shikimate + NADP+ <=> 3-Dehydroshikimate + NADPH + H+ (R02413, EC 1.1.1.25). Catalysed by shikimate dehydrogenase: aroE (CNZW441b_0433).
(5) Shikimate => Shikimate 3-phosphate. ATP + Shikimate <=> ADP + Shikimate 3-phosphate (R02412, EC 2.7.1.71). Catalysed by shikimate kinase: aroK (CNZW441b_0458).
(6) Shikimate 3-phosphate <=> 5-O-(1-Carboxyvinyl)-3-phosphoshikimate. Phosphoenolpyruvate + Shikimate 3-phosphate <=> Orthophosphate + 5-O-(1-Carboxyvinyl)-3-phosphoshikimate (R03460, EC 2.5.1.19). Catalysed by 3-phosphoshikimate 1-carboxyvinyltransferase: aroA (CNZW441b_0263).
(7) 5-O-(1-Carboxyvinyl)-3-phosphoshikimate => Chorismate. 5-O-(1-Carboxyvinyl)-3-phosphoshikimate <=> Chorismate + Orthophosphate (R01714, EC 4.2.3.5). Catalysed by chorismate synthase: aroC (CNZW441b_0450).

Further reactions:
* 1-(2-Carboxyphenylamino)-1-deoxy-D-ribulose 5-phosphate <=> Indoleglycerol phosphate. 1-(2-Carboxyphenylamino)-1-deoxy-D-ribulose 5-phosphate <=> Indoleglycerol phosphate + CO2 + H2O (R03508, EC 4.1.1.48). Catalysed by indole-3-glycerol phosphate synthase: trpC (CNZW441b_0990).
* Phenylpyruvate <=> L-Phenylalanine. L-Phenylalanine + 2-Oxoglutarate <=> Phenylpyruvate + L-Glutamate (R00694, EC 2.6.1.1). Catalysed by aspartate aminotransferase: aspB (CNZW441b_0937).
* 3-(4-Hydroxyphenyl)pyruvate <=> L-Tyrosine. L-Tyrosine + 2-Oxoglutarate <=> 3-(4-Hydroxyphenyl)pyruvate + L-Glutamate (R00734, EC 2.6.1.1). Catalysed by aspartate aminotransferase: aspB.

Name of this pathway: Phenylalanine, tyrosine and tryptophan biosynthesis - Campylobacter novaezeelandiae
KEGG pathway cnv00400
Class: Metabolism > Amino acid metabolism

Modules complete in this genome:
* Shikimate pathway, phosphoenolpyruvate + erythrose-4P => chorismate (M00022)
